Lipid metabolism > lipid degradation > phospholipase activities > phospholipase A2 activities > phospholipase A2 (sPLA2)
Aegilops tauschii, MapMan bin assignment (PLAZA 5.0)

Identifier: 5.7.2.2.1
Parent bin: Lipid metabolism > lipid degradation > phospholipase activities > phospholipase A2 activities

Genes assigned to this bin (4):
- AET4Gv20081300
- AET7Gv21121800
- AET4Gv20551900
- AET2Gv21039600
